Fatty acid beta-oxidation in Rhodococcus koreensis

Class: Lipid metabolism. Proteins placed by automatic annotation (unreviewed entries).

Member: enoyl-CoA hydratase (EC 4.2.1.17). Genes: SAMN04490239_0824 (A0A1H4IIV1), SAMN04490239_4730 (A0A1H4TXI6)
  a (3S)-3-hydroxyacyl-CoA = a (2E)-enoyl-CoA + H2O [RHEA:16105]
  a 4-saturated-(3S)-3-hydroxyacyl-CoA = a (3E)-enoyl-CoA + H2O [RHEA:20724]
Member: enoyl-CoA hydratase (EC 4.2.1.17); 3-hydroxyacyl-CoA dehydrogenase (EC 1.1.1.35). Genes: SAMN04490239_5900 (A0A1H4WBB2)
  a (3S)-3-hydroxyacyl-CoA = a (2E)-enoyl-CoA + H2O [RHEA:16105]
  a (3S)-3-hydroxyacyl-CoA + NAD(+) = a 3-oxoacyl-CoA + NADH + H(+) [RHEA:22432]
  a 4-saturated-(3S)-3-hydroxyacyl-CoA = a (3E)-enoyl-CoA + H2O [RHEA:20724]
Member: 3-hydroxyacyl-CoA dehydrogenase (EC 1.1.1.35). Genes: SAMN04490239_0786 (A0A1H4IHS8), SAMN04490239_2036 (A0A1H4MZA5), SAMN04490239_4909 (A0A1H4UB23), SAMN04490239_9459 (A0A1H5F1C4)
  a (3S)-3-hydroxyacyl-CoA + NAD(+) = a 3-oxoacyl-CoA + NADH + H(+) [RHEA:22432]
